UDP-alpha-D-xylose biosynthesis in Olleya aquimaris

Class: Nucleotide-sugar biosynthesis. Proteins placed by automatic annotation (unreviewed entries).

Other members. Genes: LY08_00183 (A0A327RQP7)
